Riboflavin biosynthesis in Methanoculleus taiwanensis

Class: Cofactor biosynthesis. Proteins placed by automatic annotation (unreviewed entries).

Sub-pathway: 2-hydroxy-3-oxobutyl phosphate from D-ribulose 5-phosphate
Step 1 of 1: 3,4-dihydroxy-2-butanone-4-phosphate synthase (EC 4.1.99.12). Genes: ABH15_05170 (A0A498GZV5)
  D-ribulose 5-phosphate = (2S)-2-hydroxy-3-oxobutyl phosphate + formate + H(+) [RHEA:18457]

Sub-pathway: riboflavin from 2-hydroxy-3-oxobutyl phosphate and 5-amino-6-(D-ribitylamino)uracil
Step 1 of 2: 6,7-dimethyl-8-ribityllumazine synthase (EC 2.5.1.78). Genes: ribH (ABH15_01505, A0A498H444)
  (2S)-2-hydroxy-3-oxobutyl phosphate + 5-amino-6-(D-ribitylamino)uracil = 6,7-dimethyl-8-(1-D-ribityl)lumazine + phosphate + 2 H2O + H(+) [RHEA:26152]
Step 2 of 2: riboflavin synthase (EC 2.5.1.9). Genes: ABH15_01500 (A0A498H2Y7)
  2 6,7-dimethyl-8-(1-D-ribityl)lumazine + H(+) = 5-amino-6-(D-ribitylamino)uracil + riboflavin [RHEA:20772]

Not placed at a step:
Member: 2,5-diamino-6-(ribosylamino)-4(3H)-pyrimidinone 5'-phosphate reductase (EC 1.1.1.302). Genes: ABH15_03645 (A0A498H508)
  2,5-diamino-6-(1-D-ribitylamino)pyrimidin-4(3H)-one 5'-phosphate + NAD(+) = 2,5-diamino-6-(1-D-ribosylamino)pyrimidin-4(3H)-one 5'-phosphate + NADH + H(+) [RHEA:27274]
  2,5-diamino-6-(1-D-ribitylamino)pyrimidin-4(3H)-one 5'-phosphate + NADP(+) = 2,5-diamino-6-(1-D-ribosylamino)pyrimidin-4(3H)-one 5'-phosphate + NADPH + H(+) [RHEA:27278]
Other members. Genes: ABH15_12475 (A0A498GXL5)
